One subsystem of EMBL GEMs Mycobacterium fallax DSM 44179, a genome-scale metabolic model of Mycobacterium fallax DSM 44179: 4 reactions and 3 genes.
The model file names no subsystems; reactions are grouped by the subsystem or pathway that their identifiers have in BiGG, VMH, KEGG or MetaCyc, so a group may be only a fragment of its pathway.

- D-Alanyl-D-alanine + H2O => 2 D-Alanine in the cytosol. D-alanine-D-alanine dipeptidase (EC 3.4.13.22), encoded by WP_085095318.1 or WP_085096314.1.
- H2O + Two disacharide linked murein units, tetrapeptide corsslinked tetrapeptide (A2pm->D-ala) (middle of chain) => Two linked disacharide tetrapeptide murein units (uncrosslinked, middle of chain) in the periplasm. Murein D,D-endopeptidase (murein4px4p) (periplasm), encoded by WP_085094877.1.
- Two linked disacharide tetrapeptide murein units (uncrosslinked, middle of chain) => 2 N-Acetyl-D-glucosamine(anhydrous)N-Acetylmuramyl-tetrapeptide in the periplasm. Murein lytic transglycosylase (murein4p4p) (periplasm), no gene assigned.
- N-Acetyl-D-glucosamine(anhydrous)N-Acetylmuramyl-tetrapeptide + H2O => L-alanine-D-glutamate-meso-2,6-diaminoheptanedioate-D-alanine + N-Acetyl-D-glucosamine(anhydrous)N-Acetylmuramic acid in the periplasm. N-Acetyl-D-glucosamine(anhydrous)N-Acetylmuramyl-tetrapeptide amidase (periplasm), no gene assigned.

Subsystem: Murein Recycling